Organism: Carpinus fangiana
Source: MapMan bin assignment (PLAZA 5.0)

Genes assigned to this bin (1):
- Cfa003466

MapMan bin: Protein biosynthesis > translation initiation > Pre-Initiation Complex (PIC) module > eIF2 Met-tRNA binding factor activity > eIF2-GDP recycling complex (eIF2B) > component eIF2B-alpha
Identifier: 17.4.1.2.3.1
Parent bin: Protein biosynthesis > translation initiation > Pre-Initiation Complex (PIC) module > eIF2 Met-tRNA binding factor activity > eIF2-GDP recycling complex (eIF2B)
